(7Z,10Z,13Z)-hexadecatrienoate biosynthesis

Organism: Oropetium thomaeum
Source: OthomaeumCyc enzyme list, placed on PMN pathways by enzyme name (computationally predicted pathway/genome database)

Reaction steps:
1. a [glycerolipid]-palmitate + dioxygen + 2 reduced ferredoxin [iron-sulfur] cluster + 2 H+ => a [glycerolipid]-(7Z)-hexadecenoate + 2 H2O + 2 oxidized ferredoxin [iron-sulfur] cluster (EC 1.14.19.42; RXN-16048)
   no enzyme is linked to this step in the database
2. a [glycerolipid]-(7Z)-hexadecenoate + 2 reduced ferredoxin [iron-sulfur] cluster + dioxygen + 2 H+ => a [glycerolipid]-(7Z,10Z)-hexadecadienoate + 2 oxidized ferredoxin [iron-sulfur] cluster + 2 H2O (EC 1.14.19.23; RXN-16047)
   no enzyme is linked to this step in the database
3. a [glycerolipid]-(7Z,10Z)-hexadecadienoate + dioxygen + 2 reduced ferredoxin [iron-sulfur] cluster + 2 H+ => a [glycerolipid]-(7Z,10Z,13Z)-hexadecatrienoate + 2 H2O + 2 oxidized ferredoxin [iron-sulfur] cluster (EC 1.14.19.35; RXN-16049)
   enzyme: (7Z,10Z)-hexadecadienoyl-lipid 13-desaturase, encoded by Oropetium_20150105_00992

Genes (1): Oropetium_20150105_00992

Identifier: PWY-7590
Pathway class: Polyunsaturated Fatty Acid Biosynthesis
Evidence in the reference record: computational

Summary (from the reference record of this pathway):
Plants that accumulate (7Z,10Z,13Z)-hexadeca-7,10,13-trienoate are termed 16:3 plants and include Brassica napus (rape), Spinacia oleracea (spinach), and Arabidopsis thaliana. In these plants, (7Z,10Z,13Z)-hexadeca-7,10,13-trienoate is the second-most-abundant fatty acid after α-linolenate, and can comprise up to 30% of the total fatty acid [PMID 3741384]. This polyunsaturated fatty acid is confined to the sn-2 position of monogalactosyldiacylglycerol (MGDG) and is a functional component of thylakoid membranes. (7Z,10Z,13Z)-Hexadecatrienoate is produced from palmitate which is incorporated into the lipid in a three-step desaturation pathway. The three desaturation reactions are catalyzed sequentially by ADS3, FAD6 [PMID 15377388], and FAD7 [PMID 8226956] or FAD8 [PMID 12232435].
